Organism: Spirodela polyrhiza
Source: MapMan bin assignment (PLAZA 5.0)

Regulatory (1):
Spipo22G0034800

Regulatory (1):
Spipo12G0016200

MapMan bin: Protein translocation > plasmodesmata intercellular trafficking
Identifier: 23.6
Parent bin: Protein translocation
Child terms with annotated genes: Protein translocation > plasmodesmata intercellular trafficking > regulatory protein (SIEL) (1); Protein translocation > plasmodesmata intercellular trafficking > regulatory protein (MPB2C) (1)
